Organism: Phyllostachys edulis
Source: MapMan bin assignment (PLAZA 5.0)

Component LFR (2):
PH02Gene04734, PH02Gene18552

Component G2481-1 (2):
PH02Gene01657 PH02Gene02924

Component DSSP-related (6):
PH02Gene19813, PH02Gene20052, PH02Gene21689, PH02Gene29876, PH02Gene38730, PH02Gene41828

Component LUH (10):
PH02Gene05868, PH02Gene09035, PH02Gene10987, PH02Gene16390, PH02Gene18635, PH02Gene21288, PH02Gene21483, PH02Gene21484, PH02Gene41691, PH02Gene43668

MapMan bin: Chromatin organisation > nucleosome remodeling > SWI/SNF chromatin remodeling complexes > plant-specific components
Identifier: 12.4.1.3
Parent bin: Chromatin organisation > nucleosome remodeling > SWI/SNF chromatin remodeling complexes
Child terms with annotated genes: Chromatin organisation > nucleosome remodeling > SWI/SNF chromatin remodeling complexes > plant-specific components > component LFR (2); Chromatin organisation > nucleosome remodeling > SWI/SNF chromatin remodeling complexes > plant-specific components > component G2481-1 (2); Chromatin organisation > nucleosome remodeling > SWI/SNF chromatin remodeling complexes > plant-specific components > component DSSP-related (6); Chromatin organisation > nucleosome remodeling > SWI/SNF chromatin remodeling complexes > plant-specific components > component LUH (10)
